Organism: Lonicera japonica
Source: MapMan bin assignment (PLAZA 5.0)

Genes assigned to this bin (2):
- Lj2C267T7
- Lj1A1232T92

MapMan bin: Nutrient uptake > sulfur assimilation > sulfate assimilation > (phospho)adenosine phosphosulfate reductase (APR)
Identifier: 25.2.1.3
Parent bin: Nutrient uptake > sulfur assimilation > sulfate assimilation
